Organism: Dinothrombium tinctorium. Proteins placed by automatic annotation (unreviewed entries).

Sub-pathway: sn-glycerol 3-phosphate from glycerol
Step 1 of 1: glycerol kinase (EC 2.7.1.30). Genes: B4U79_14616 (A0A3S3P8P2)
  glycerol + ATP = sn-glycerol 3-phosphate + ADP + H(+) [RHEA:21644]

Not placed at a step:
Other members. Genes: B4U79_10349 (A0A3S3PE89), B4U79_04481 (A0A3S3RW21)

Pathway: glycerol degradation via glycerol kinase pathway (polyol metabolism) in Dinothrombium tinctorium.
